One subsystem of 1307414.3 (emmamglass/ProbioticsAndWomensHealth), a genome-scale metabolic model of Vibrio injensis: 31 reactions and 36 genes.
The model file names no subsystems; reactions are grouped by the subsystem or pathway that their identifiers have in BiGG, VMH, KEGG or MetaCyc, so a group may be only a fragment of its pathway.
The model names genes by KEGG entries, such as nah:F5544_17110. These are probably homologs, not this organism's own genes.

- L-Glutamate1-semialdehyde ⇌ 5-Aminolevulinate in the cytosol. (S)-4-Amino-5-oxopentanoate 4,5-aminomutase (EC 5.4.3.8), encoded by nah:F5544_17110 or vfl:AL536_08395.
- 2 5-Aminolevulinate → Porphobilinogen + 2 H2O + H+ in the cytosol. 5-Aminolevulinate hydro-lyase(adding 5-aminolevulinate and (EC 4.2.1.24), encoded by vfu:vfu_A00421.
- H2O + 4 Porphobilinogen → 4 NH3 + Hydroxymethylbilane in the cytosol. (4-[2-carboxyethyl]-3-[carboxymethyl]pyrrol-2-yl)methyltransferase (hydrolysing) (EC 2.5.1.61, 4.3.1.8), encoded by vfl:AL536_20750.
- Hydroxymethylbilane ⇌ H2O + UroporphyrinogenIII in the cytosol. Hydroxymethylbilane hydro-lyase(cyclizing) (EC 4.2.1.75), encoded by vfl:AL536_20745.
- UroporphyrinogenIII + 2 S-Adenosyl-L-methionine ⇌ 2 S-Adenosyl-homocysteine + Precorrin 2 + H+ in the cytosol. Uroporphyrinogen Methyltransferase (EC 2.1.1.107), encoded by sphb:EP837_00425 or vfl:AL536_20740 or vfl:AL536_22165.
- Precorrin 5 + H2O + S-Adenosyl-L-methionine ⇌ Precorrin 6A + S-Adenosyl-homocysteine + Acetate + 2 H+ in the cytosol. Precorrin 5 <=> Precorrin 6X (EC 2.1.1.152), encoded by mbry:B1812_16085.
- Cobalt-precorrin 5B + S-Adenosyl-L-methionine ⇌ Cobalt-precorrin 6 + S-Adenosyl-homocysteine + H+ in the cytosol. S-Adenosyl-L-Methionine:Cobalt-Precorrin-5B (C1)-Methyltransferase (EC 2.1.1.195), encoded by fpra:CG447_11805 or pth:PTH_0951 or fpr:FP2_02770 or fpa:FPR_29210.
- Precorrin 6B + 2 S-Adenosyl-L-methionine ⇌ Precorrin 8 + CO2 + 2 S-Adenosyl-homocysteine + 2 H+ in the cytosol. S-Adenosyl-L-Methionine:1-Precorrin-6Y C5,15-Methyltransferase (C-12-Decarboxylating) (EC 2.1.1.132), encoded by nmv:NITMOv2_1596.
- NAD + Precorrin 2 ⇌ NADH + 2 H+ + Sirohydrochlorin in the cytosol. S-Adenosyl-L-methionine:uroporphyrin-III C-methyltransferase (EC 1.3.1.76), encoded by vfu:vfu_A02005.
- Sirohydrochlorin + Fe2+ ⇌ Siroheme + 2 H+ in the cytosol. Sirohydrochlorin Ferrochelatase (EC 4.99.1.4), encoded by vfu:vfu_A02005.
- Co2+ + Sirohydrochlorin ⇌ Cobalt-precorrin 2 + 2 H+ in the cytosol. Anaerobic Cobalt Chelatase (EC 4.99.1.3), encoded by kal:KALB_1452.
- 4 H+ + UroporphyrinogenIII → 4 CO2 + CoproporphyrinogenIII in the cytosol. Uroporphyrinogen Iii Decarboxylase (EC 4.1.1.37), encoded by vbr:A6E01_12390.
- 2 S-Adenosyl-L-methionine + CoproporphyrinogenIII ⇌ 2 CO2 + 2 L-Methionine + ProtoporphyrinogenIX + 2 5'-Deoxyadenosine in the cytosol. Coproporphyrinogen-Iii:S-Adenosyl-L-Methionine Oxidoreductase(Decarboxylating) (EC 1.3.98.3, 1.3.99.22), encoded by cap:CLDAP_23350 or vfl:AL536_20730 or mas:Mahau_0712.
- ProtoporphyrinogenIX + 3 mql7 ⇌ Protoporphyrin + 3 Menaquinol in the cytosol. protoporphyrinogen IX:menaquinone oxidoreductase (EC 1.3.5.3), encoded by vfl:AL536_20415.
- Mg + H2O + ATP + Protoporphyrin ⇌ Mg-protoporphyrin IX + ADP + Phosphate + 3 H+ in the cytosol. Magnesium-protoporphyrin IX chelatase (EC 6.6.1.1), encoded by mka:MK0192 or mpur:MARPU_13410.
- Protoporphyrin + Fe2+ ⇌ Heme + 2 H+ in the cytosol. FCLT (EC 4.99.1.1), encoded by vfl:AL536_16245.
- H2O + Heme + Farnesyldiphosphate ⇌ hemeO + PPi + H+ in the cytosol. Heme O Biosynthesis (EC 2.5.1.-), encoded by vni:VIBNI_A1006.
- O2 + 2 H+ + CoproporphyrinogenIII → 2 H2O + 2 CO2 + ProtoporphyrinogenIX in the cytosol. Coproporphyrinogen Iii Oxidase (EC 1.3.3.3), encoded by van:VAA_01759.
- Cobinamide + ATP ⇌ Triphosphate + Adenosyl cobinamide in the cytosol. ATP:cobinamide Cobeta-adenosyltransferase (EC 2.5.1.17), encoded by vfl:AL536_15925.
- Cob(I)yrinate diamide + ATP ⇌ Adenosyl cobyrinate diamide + Triphosphate in the cytosol. ATP:cob(I)yrinic acid-a,c-diamide Cobeta-adenosyltransferase (EC 2.5.1.17), encoded by vfl:AL536_15925.
- Cbl + ATP ⇌ Calomide + Triphosphate in the cytosol. Atp:Cob(I)Alamin Co-Beta-Adenosyltransferase (EC 2.5.1.17), encoded by vfl:AL536_15925.
- 1-Aminopropan-2-ol + ATP + Adenosylcobyric acid ⇌ ADP + Phosphate + H+ + Adenosyl cobinamide in the cytosol. adenosylcobyric acid:(R)-1-aminopropan-2-ol ligase (ADP-forming) (EC 6.3.1.10), encoded by thv:ADU37_CDS17790 or vfl:AL536_17755.
- Protochlorophyllide + H2O + ATP + H+ ⇌ Chlorophyllide + ADP + Phosphate in the cytosol. Atp-Dependent Ferredoxin:Protochlorophyllide-A 7,8-Oxidoreductase (EC 1.18.-.-, 1.3.7.7), encoded by hha:Hhal_1634.
- 2 H+ + Chlorophyllide + Reducedferredoxin ⇌ 2-deacetyl-2-vinyl bacteriochlorophyllide a + Oxidizedferredoxin in the cytosol. 3-vinylbacteriochlorophyllide-a:ferredoxin oxidoreductase, encoded by mpo:Mpop_2852.
- 2-devinyl-2-hydroxyethylchlorophyllide a + 2 H+ + Reducedferredoxin ⇌ 3-Hydroxyethylbacteriochlorophyllide a + Oxidizedferredoxin in the cytosol. 3-hydroxyethylbacteriochlorophyllide-a:ferredoxin oxidoreductase, encoded by mpo:Mpop_2852.
- 4 Fe2+ + O2 + 4 H+ ⇌ 4 fe3 + 2 H2O in the cytosol. Ferroxidase, Iron Ii:Oxygen Oxidoreductase (EC 1.16.3.1), encoded by hezz:EO776_12240 or aez:C3E78_12400.
- (R)-1-Aminopropan-2-yl phosphate + Adenosylcobyric acid + ATP ⇌ Adenosyl cobinamide phosphate + ADP + Phosphate + H+ in the cytosol. Adenosylcobinamide-Phosphate Synthase (EC 6.3.1.10), encoded by thv:ADU37_CDS17790 or vfl:AL536_17755.
- 2 Vitamin B12r + 2 H2O + NAD + H+ ⇌ 2 Aquacobalamin + NADH in the cytosol. NADH:cob(III)alamine oxidoreductase (EC 1.16.1.3), encoded by vex:VEA_002102.
- UroporphyrinogenI + 4 H+ → CoproporphyrinogenI + 4 CO2 in the cytosol. RXN-10642 (EC 4.1.1.37), encoded by vbr:A6E01_12390.
- Dimethylbenzimidazole + Nicotinate ribonucleotide ⇌ H+ + Niacin + alpha-Ribazole 5'-phosphate in the cytosol. CobT (EC 2.4.2.21), encoded by bpsa:BBU_1201.
- alpha-Ribazole 5'-phosphate + H2O → alpha-Ribazole + Phosphate in the cytosol. alpha-ribazole 5-phosphate phosphatase (EC 3.1.3.73), encoded by kre:GWK63_00375.

Subsystem: Porphyrin and chlorophyll metabolism